Organism: Punica granatum
Source: MapMan bin assignment (PLAZA 5.0)

Genes assigned to this bin (1):
- PGR102G1991

MapMan bin: Cell cycle organisation > cell cycle control > cyclin-dependent regulation > cyclin activities > cyclin (CYL1)
Identifier: 13.1.1.1.10
Parent bin: Cell cycle organisation > cell cycle control > cyclin-dependent regulation > cyclin activities
